One subsystem of EMBL GEMs Caballeronia concitans, a genome-scale metabolic model of Caballeronia concitans: 3 reactions and 3 genes.
The model file names no subsystems; reactions are grouped by the subsystem or pathway that their identifiers have in BiGG, VMH, KEGG or MetaCyc, so a group may be only a fragment of its pathway.

reaction | equation | compartment | EC | gene rule | PMID
Adenylate kinase | CMP + CTP <=> 2 CDP | cytosol | - | WP_087128512.1 | -
Adenylate kinase | CTP + DCMP <=> CDP + DCDP | cytosol | - | WP_087128512.1 | -
Sulfate adenylyltransferase | ATP + H+ + Sulfate => Adenosine 5'-phosphosulfate + Diphosphate | cytosol | 2.7.7.4 | WP_040051754.1 and WP_040051755.1 | -

Subsystem: Nucleotides